Clusters of the STRING functional association network
Organism: Eucalyptus grandis

Exocyst: EUGRSUZ_K02187, EUGRSUZ_K02733, EUGRSUZ_J00280, EUGRSUZ_J02091, EUGRSUZ_I02032, EUGRSUZ_H01100, EUGRSUZ_H03359, EUGRSUZ_F00089, EUGRSUZ_F02455, EUGRSUZ_F04008, EUGRSUZ_F04156, EUGRSUZ_F04014, EUGRSUZ_E00099, EUGRSUZ_F04242, EUGRSUZ_E01893, EUGRSUZ_E01884, EUGRSUZ_C02240, EUGRSUZ_C02012, EUGRSUZ_B03396, EUGRSUZ_B03534, A0A059DC51, A0A059DCD4, EUGRSUZ_A01365, EUGRSUZ_A02198, EUGRSUZ_A02594
Exocyst: EUGRSUZ_K02187, EUGRSUZ_K02733, EUGRSUZ_J00280, EUGRSUZ_I02032, EUGRSUZ_H01100, EUGRSUZ_F00089, EUGRSUZ_F04008, EUGRSUZ_F04156, EUGRSUZ_E00099, EUGRSUZ_F04242, EUGRSUZ_E01893, EUGRSUZ_E01884, EUGRSUZ_C02240, EUGRSUZ_B03396, EUGRSUZ_B03534, A0A059DC51, A0A059DCD4, EUGRSUZ_A01365, EUGRSUZ_A02198, EUGRSUZ_A02594
Exocyst: EUGRSUZ_K02187, EUGRSUZ_K02733, EUGRSUZ_I02032, EUGRSUZ_H01100, EUGRSUZ_F04008, EUGRSUZ_F04156, EUGRSUZ_E00099, EUGRSUZ_F04242, EUGRSUZ_E01893, EUGRSUZ_E01884, EUGRSUZ_C02240, EUGRSUZ_B03396, A0A059DC51, A0A059DCD4, EUGRSUZ_A02198
VxPx cargo-targeting to cilium, and Exocyst component Exo84, C-terminal, subdomain 2: EUGRSUZ_K02187, EUGRSUZ_H01100, EUGRSUZ_F04008, EUGRSUZ_F04156, EUGRSUZ_E00099, EUGRSUZ_F04242, EUGRSUZ_B03396, A0A059DC51, A0A059DCD4, EUGRSUZ_A02198
Extracellular exosome, and Exocyst complex component Sec3, C-terminal: EUGRSUZ_K02187, EUGRSUZ_F04156, EUGRSUZ_E00099, EUGRSUZ_F04242, A0A059DCD4
tRNA aminoacylation for protein translation: EUGRSUZ_L01784, EUGRSUZ_K00934, EUGRSUZ_K00563, EUGRSUZ_K02226, EUGRSUZ_K02027, A0A059A807, EUGRSUZ_J00111, A0A059AA42, EUGRSUZ_J00690, EUGRSUZ_J00856, EUGRSUZ_J01764, EUGRSUZ_I00076, EUGRSUZ_I01492, EUGRSUZ_I01565, EUGRSUZ_H00406, EUGRSUZ_H00043, EUGRSUZ_H00404, EUGRSUZ_H01345, EUGRSUZ_H01506, EUGRSUZ_H03911, EUGRSUZ_H03916, EUGRSUZ_H04482, EUGRSUZ_H04784, EUGRSUZ_H04980, EUGRSUZ_G01975, EUGRSUZ_G02153, EUGRSUZ_F00372, EUGRSUZ_F02848, EUGRSUZ_F03981, EUGRSUZ_F04425, EUGRSUZ_E00009, EUGRSUZ_E01106, EUGRSUZ_E02529, EUGRSUZ_E03997, EUGRSUZ_D00245, EUGRSUZ_C00242, EUGRSUZ_C00141, A0A059CPQ1, A0A059CS44, EUGRSUZ_C02274, A0A059CSV4, EUGRSUZ_C02982, EUGRSUZ_C03716, EUGRSUZ_C03981, EUGRSUZ_B01310, EUGRSUZ_B00970, EUGRSUZ_B01628, EUGRSUZ_B01376, EUGRSUZ_B02012, EUGRSUZ_B03004, EUGRSUZ_A01062, EUGRSUZ_A00956, EUGRSUZ_A02753
Clathrin coat, and ANTH domain superfamily: EUGRSUZ_K00754, EUGRSUZ_K02232, EUGRSUZ_K02642, EUGRSUZ_K03254, EUGRSUZ_J00014, EUGRSUZ_J00193, EUGRSUZ_J00002, EUGRSUZ_J00415, EUGRSUZ_J01103, EUGRSUZ_J00771, EUGRSUZ_I00278, EUGRSUZ_I00699, EUGRSUZ_I02443, EUGRSUZ_I02786, EUGRSUZ_H00432, A0A059B1W3, EUGRSUZ_H03030, EUGRSUZ_H03310, EUGRSUZ_H05014, EUGRSUZ_G00898, EUGRSUZ_G00657, EUGRSUZ_G01875, EUGRSUZ_G03206, EUGRSUZ_G03075, A0A059BKR4, A0A059BL62, A0A059BLP5, EUGRSUZ_F00974, EUGRSUZ_F01648, EUGRSUZ_F01786, EUGRSUZ_F01953, EUGRSUZ_F02980, EUGRSUZ_E00287, EUGRSUZ_E00412, EUGRSUZ_E01009, EUGRSUZ_E01151, EUGRSUZ_E03535, EUGRSUZ_E04265, EUGRSUZ_E04273, EUGRSUZ_D01829, EUGRSUZ_C00072, EUGRSUZ_C00627, EUGRSUZ_C00951, EUGRSUZ_C01441, EUGRSUZ_C01579, EUGRSUZ_C01442, EUGRSUZ_C02326, EUGRSUZ_C02307, EUGRSUZ_C02768, EUGRSUZ_C04109, EUGRSUZ_C04404, EUGRSUZ_C04420, EUGRSUZ_B00237, EUGRSUZ_B01191, EUGRSUZ_B02372, EUGRSUZ_B03301, A0A059D9V3, A0A059DBA9, EUGRSUZ_A01905
Clathrin coat, and ANTH domain superfamily: EUGRSUZ_K00754, EUGRSUZ_K02232, EUGRSUZ_K02642, EUGRSUZ_K03254, EUGRSUZ_J00014, EUGRSUZ_J00193, EUGRSUZ_J00002, EUGRSUZ_J00415, EUGRSUZ_J01103, EUGRSUZ_J00771, EUGRSUZ_I00278, EUGRSUZ_I00699, EUGRSUZ_I02443, EUGRSUZ_I02786, EUGRSUZ_H00432, A0A059B1W3, EUGRSUZ_H03030, EUGRSUZ_H03310, EUGRSUZ_H05014, EUGRSUZ_G00898, EUGRSUZ_G01875, EUGRSUZ_G03206, EUGRSUZ_G03075, A0A059BKR4, A0A059BL62, A0A059BLP5, EUGRSUZ_F00974, EUGRSUZ_F01648, EUGRSUZ_F01786, EUGRSUZ_F01953, EUGRSUZ_F02980, EUGRSUZ_E00287, EUGRSUZ_E00412, EUGRSUZ_E01151, EUGRSUZ_E03535, EUGRSUZ_E04265, EUGRSUZ_E04273, EUGRSUZ_D01829, EUGRSUZ_C00072, EUGRSUZ_C00627, EUGRSUZ_C00951, EUGRSUZ_C01579, EUGRSUZ_C02326, EUGRSUZ_C02307, EUGRSUZ_C02768, EUGRSUZ_C04109, EUGRSUZ_C04420, EUGRSUZ_B00237, EUGRSUZ_B01191, EUGRSUZ_B02372, EUGRSUZ_B03301, A0A059D9V3, A0A059DBA9, EUGRSUZ_A01905
Clathrin coat, and AP-3 adaptor complex: EUGRSUZ_K00754, EUGRSUZ_K02232, EUGRSUZ_K02642, EUGRSUZ_K03254, EUGRSUZ_J00014, EUGRSUZ_J00193, EUGRSUZ_J00002, EUGRSUZ_J00415, EUGRSUZ_J01103, EUGRSUZ_J00771, EUGRSUZ_I00278, EUGRSUZ_I00699, EUGRSUZ_I02443, EUGRSUZ_I02786, EUGRSUZ_H00432, A0A059B1W3, EUGRSUZ_H03030, EUGRSUZ_H03310, EUGRSUZ_H05014, EUGRSUZ_G00898, EUGRSUZ_G01875, EUGRSUZ_G03206, EUGRSUZ_G03075, A0A059BKR4, A0A059BL62, A0A059BLP5, EUGRSUZ_F00974, EUGRSUZ_F01648, EUGRSUZ_F01786, EUGRSUZ_F01953, EUGRSUZ_F02980, EUGRSUZ_E00287, EUGRSUZ_E00412, EUGRSUZ_E01151, EUGRSUZ_E03535, EUGRSUZ_D01829, EUGRSUZ_C00072, EUGRSUZ_C00627, EUGRSUZ_C00951, EUGRSUZ_C01579, EUGRSUZ_C02326, EUGRSUZ_C02307, EUGRSUZ_B00237, EUGRSUZ_B01191, EUGRSUZ_B02372, EUGRSUZ_B03301, A0A059D9V3, A0A059DBA9, EUGRSUZ_A01905
tRNA aminoacylation for protein translation: EUGRSUZ_L01784, EUGRSUZ_K00934, EUGRSUZ_K00563, EUGRSUZ_K02226, EUGRSUZ_K02027, A0A059A807, EUGRSUZ_J00111, A0A059AA42, EUGRSUZ_J00690, EUGRSUZ_J01764, EUGRSUZ_I01565, EUGRSUZ_H00406, EUGRSUZ_H00043, EUGRSUZ_H00404, EUGRSUZ_H01345, EUGRSUZ_H01506, EUGRSUZ_H03911, EUGRSUZ_H03916, EUGRSUZ_H04482, EUGRSUZ_H04784, EUGRSUZ_H04980, EUGRSUZ_G01975, EUGRSUZ_G02153, EUGRSUZ_F00372, EUGRSUZ_F02848, EUGRSUZ_F03981, EUGRSUZ_F04425, EUGRSUZ_E01106, EUGRSUZ_E02529, EUGRSUZ_E03997, EUGRSUZ_D00245, EUGRSUZ_C00242, EUGRSUZ_C00141, A0A059CS44, EUGRSUZ_C02274, A0A059CSV4, EUGRSUZ_C02982, EUGRSUZ_C03716, EUGRSUZ_C03981, EUGRSUZ_B01310, EUGRSUZ_B00970, EUGRSUZ_B01628, EUGRSUZ_B01376, EUGRSUZ_B02012, EUGRSUZ_B03004, EUGRSUZ_A00956, EUGRSUZ_A02753
Clathrin coat, and AP-3 adaptor complex: EUGRSUZ_K02232, EUGRSUZ_K02642, EUGRSUZ_K03254, EUGRSUZ_J00014, EUGRSUZ_J00193, EUGRSUZ_J00002, EUGRSUZ_J00415, EUGRSUZ_J01103, EUGRSUZ_J00771, EUGRSUZ_I00278, EUGRSUZ_I02443, EUGRSUZ_I02786, EUGRSUZ_H00432, A0A059B1W3, EUGRSUZ_H03030, EUGRSUZ_H03310, EUGRSUZ_H05014, EUGRSUZ_G00898, EUGRSUZ_G01875, EUGRSUZ_G03206, EUGRSUZ_G03075, A0A059BKR4, A0A059BL62, A0A059BLP5, EUGRSUZ_F00974, EUGRSUZ_F01648, EUGRSUZ_F01786, EUGRSUZ_F01953, EUGRSUZ_F02980, EUGRSUZ_E00287, EUGRSUZ_E00412, EUGRSUZ_E01151, EUGRSUZ_D01829, EUGRSUZ_C00072, EUGRSUZ_C00627, EUGRSUZ_C00951, EUGRSUZ_C01579, EUGRSUZ_C02307, EUGRSUZ_B01191, EUGRSUZ_B02372, EUGRSUZ_B03301, A0A059D9V3, A0A059DBA9, EUGRSUZ_A01905
Clathrin coat, and EH domain: EUGRSUZ_K02642, EUGRSUZ_K03254, EUGRSUZ_J00193, EUGRSUZ_J00415, EUGRSUZ_I00278, EUGRSUZ_H03030, EUGRSUZ_G00898, EUGRSUZ_G01875, EUGRSUZ_G03075, EUGRSUZ_F01648, EUGRSUZ_F01786, EUGRSUZ_E00287, EUGRSUZ_D01829, EUGRSUZ_C00072, EUGRSUZ_C01579, EUGRSUZ_C02307, A0A059D9V3, A0A059DBA9, EUGRSUZ_A01905
Mixed, incl. LDL clearance, and AP-1/2/4 complex subunit beta: EUGRSUZ_K03254, EUGRSUZ_J00193, EUGRSUZ_J00415, EUGRSUZ_H03030, EUGRSUZ_G03075, EUGRSUZ_F01648, EUGRSUZ_E00287, EUGRSUZ_D01829, EUGRSUZ_C01579, EUGRSUZ_C02307, A0A059D9V3, A0A059DBA9
LDL clearance, and AP-1/2/4 complex subunit beta: EUGRSUZ_J00415, EUGRSUZ_F01648, EUGRSUZ_E00287, EUGRSUZ_D01829, EUGRSUZ_C02307
Cytosolic tRNA aminoacylation, and Aminoacyl-tRNA synthetase, class Ia: EUGRSUZ_L01784, EUGRSUZ_K00934, EUGRSUZ_K00563, EUGRSUZ_K02226, EUGRSUZ_K02027, A0A059A807, EUGRSUZ_J00111, A0A059AA42, EUGRSUZ_J00690, EUGRSUZ_J01764, EUGRSUZ_I01565, EUGRSUZ_H00406, EUGRSUZ_H00043, EUGRSUZ_H00404, EUGRSUZ_H01345, EUGRSUZ_H01506, EUGRSUZ_H03911, EUGRSUZ_H03916, EUGRSUZ_H04482, EUGRSUZ_H04784, EUGRSUZ_H04980, EUGRSUZ_G01975, EUGRSUZ_G02153, EUGRSUZ_F00372, EUGRSUZ_F02848, EUGRSUZ_F03981, EUGRSUZ_F04425, EUGRSUZ_E01106, EUGRSUZ_E03997, EUGRSUZ_C00242, EUGRSUZ_C00141, EUGRSUZ_C02982, EUGRSUZ_C03716, EUGRSUZ_C03981, EUGRSUZ_B01310, EUGRSUZ_B01628, EUGRSUZ_B01376, EUGRSUZ_B03004, EUGRSUZ_A00956, EUGRSUZ_A02753
Clathrin-H-link, and AP-1 adaptor complex: EUGRSUZ_J00193, EUGRSUZ_H03030, EUGRSUZ_G03075, EUGRSUZ_C01579, A0A059D9V3, A0A059DBA9
Mixed, incl. EH domain, and LDL clearance: EUGRSUZ_K02642, EUGRSUZ_I00278, EUGRSUZ_G00898, EUGRSUZ_G01875, EUGRSUZ_F01786, EUGRSUZ_C00072, EUGRSUZ_A01905
Cytosolic tRNA aminoacylation, and Methionyl/Leucyl tRNA synthetase: EUGRSUZ_L01784, EUGRSUZ_K00934, EUGRSUZ_K00563, EUGRSUZ_K02226, EUGRSUZ_K02027, A0A059A807, EUGRSUZ_J00111, A0A059AA42, EUGRSUZ_J00690, EUGRSUZ_J01764, EUGRSUZ_I01565, EUGRSUZ_H00406, EUGRSUZ_H00043, EUGRSUZ_H00404, EUGRSUZ_H01345, EUGRSUZ_H01506, EUGRSUZ_H03911, EUGRSUZ_H03916, EUGRSUZ_H04482, EUGRSUZ_F00372, EUGRSUZ_F03981, EUGRSUZ_E03997, EUGRSUZ_C00242, EUGRSUZ_C00141, EUGRSUZ_C02982, EUGRSUZ_C03716, EUGRSUZ_C03981, EUGRSUZ_B01628, EUGRSUZ_B01376, EUGRSUZ_B03004, EUGRSUZ_A00956, EUGRSUZ_A02753
AP-type membrane coat adaptor complex: EUGRSUZ_K02232, EUGRSUZ_J00002, EUGRSUZ_J01103, EUGRSUZ_J00771, EUGRSUZ_I02443, EUGRSUZ_I02786, A0A059B1W3, EUGRSUZ_H03310, EUGRSUZ_H05014, A0A059BKR4, A0A059BLP5, EUGRSUZ_F00974, EUGRSUZ_F01953, EUGRSUZ_E01151, EUGRSUZ_C00951, EUGRSUZ_B01191, EUGRSUZ_B03301
AP-type membrane coat adaptor complex: EUGRSUZ_K02232, EUGRSUZ_J00002, EUGRSUZ_J01103, EUGRSUZ_I02443, EUGRSUZ_H03310, EUGRSUZ_H05014, A0A059BKR4, A0A059BLP5, EUGRSUZ_F00974, EUGRSUZ_E01151, EUGRSUZ_C00951, EUGRSUZ_B01191
AP-5 complex subunit mu-1, and AP-1 complex subunit sigma: EUGRSUZ_J01103, EUGRSUZ_H05014, EUGRSUZ_F00974, EUGRSUZ_E01151, EUGRSUZ_B01191
Selenoamino acid metabolism, and Methionyl/Leucyl tRNA synthetase: EUGRSUZ_L01784, EUGRSUZ_K00563, EUGRSUZ_K02027, A0A059A807, EUGRSUZ_J00111, A0A059AA42, EUGRSUZ_J00690, EUGRSUZ_J01764, EUGRSUZ_H00406, EUGRSUZ_H00043, EUGRSUZ_H00404, EUGRSUZ_H01345, EUGRSUZ_H01506, EUGRSUZ_H03916, EUGRSUZ_E03997, EUGRSUZ_C00242, EUGRSUZ_C00141, EUGRSUZ_C03716, EUGRSUZ_C03981, EUGRSUZ_B03004, EUGRSUZ_A02753
Selenoamino acid metabolism: EUGRSUZ_K00563, EUGRSUZ_K02027, EUGRSUZ_J00111, EUGRSUZ_J00690, EUGRSUZ_J01764, EUGRSUZ_H00406, EUGRSUZ_H00043, EUGRSUZ_H00404, EUGRSUZ_H01345, EUGRSUZ_H01506, EUGRSUZ_C00242, EUGRSUZ_C00141, EUGRSUZ_C03716, EUGRSUZ_C03981, EUGRSUZ_B03004, EUGRSUZ_A02753
ADP-ribosylation factor GTPase-activating protein AGD14-like, and Regulated-SNARE-like domain: A0A059A248, A0A059B5E4, EUGRSUZ_G00596, EUGRSUZ_G00601, EUGRSUZ_C01068, EUGRSUZ_B01305, EUGRSUZ_A01700
Selenoamino acid metabolism: EUGRSUZ_K00563, EUGRSUZ_J00690, EUGRSUZ_J01764, EUGRSUZ_H00043, EUGRSUZ_H00404, EUGRSUZ_H01345, EUGRSUZ_H01506, EUGRSUZ_C00141, EUGRSUZ_C03716, EUGRSUZ_B03004, EUGRSUZ_A02753
Mixed, incl. Retromer complex, and Coiled-coil domain-containing protein 93: EUGRSUZ_L02345, EUGRSUZ_K00411, EUGRSUZ_K02715, EUGRSUZ_K02716, EUGRSUZ_K02717, EUGRSUZ_K02462, EUGRSUZ_J00640, EUGRSUZ_I00659, EUGRSUZ_I02329, EUGRSUZ_I02311, EUGRSUZ_I02328, EUGRSUZ_H00787, EUGRSUZ_H00507, EUGRSUZ_H00788, EUGRSUZ_H00957, EUGRSUZ_H02634, EUGRSUZ_G00164, EUGRSUZ_G00114, EUGRSUZ_F03486, EUGRSUZ_F03483, EUGRSUZ_F03677, EUGRSUZ_E01572, EUGRSUZ_D01294, EUGRSUZ_C00121, A0A059CSZ3, EUGRSUZ_C02854, A0A059CTG6, EUGRSUZ_C02850, A0A059CU78, A0A059CU82, EUGRSUZ_C04138, EUGRSUZ_B00878, EUGRSUZ_B00996, EUGRSUZ_B04005, EUGRSUZ_A01966, EUGRSUZ_A01968, EUGRSUZ_A02640
Retromer complex, and Xyloglucan endotransglucosylase/hydrolase: EUGRSUZ_K00411, EUGRSUZ_K02715, EUGRSUZ_K02716, EUGRSUZ_K02717, EUGRSUZ_K02462, EUGRSUZ_J00640, EUGRSUZ_I00659, EUGRSUZ_I02329, EUGRSUZ_I02328, EUGRSUZ_H00787, EUGRSUZ_H00788, EUGRSUZ_H00957, EUGRSUZ_H02634, EUGRSUZ_G00164, EUGRSUZ_G00114, EUGRSUZ_D01294, EUGRSUZ_C00121, EUGRSUZ_B04005, EUGRSUZ_A01966, EUGRSUZ_A01968, EUGRSUZ_A02640
Retromer complex, and Xyloglucan-specific endo-beta-1,4-glucanase activity: EUGRSUZ_K00411, EUGRSUZ_K02462, EUGRSUZ_J00640, EUGRSUZ_I00659, EUGRSUZ_I02329, EUGRSUZ_I02328, EUGRSUZ_H00788, EUGRSUZ_H00957, EUGRSUZ_H02634, EUGRSUZ_G00164, EUGRSUZ_G00114, EUGRSUZ_D01294, EUGRSUZ_C00121, EUGRSUZ_B04005, EUGRSUZ_A01966, EUGRSUZ_A02640
Retromer complex: EUGRSUZ_K00411, EUGRSUZ_K02462, EUGRSUZ_J00640, EUGRSUZ_I02329, EUGRSUZ_I02328, EUGRSUZ_H00957, EUGRSUZ_G00164, EUGRSUZ_G00114, EUGRSUZ_C00121, EUGRSUZ_B04005, EUGRSUZ_A02640
tRNA synthetases class I (E and Q), anti-codon binding domain, and tRNA synthetases class I (I, L, M and V): EUGRSUZ_K00563, EUGRSUZ_H00043, EUGRSUZ_H00404, EUGRSUZ_H01345, EUGRSUZ_H01506, EUGRSUZ_B03004
WNT ligand biogenesis and trafficking: EUGRSUZ_K00411, EUGRSUZ_J00640, EUGRSUZ_I02329, EUGRSUZ_H00957, EUGRSUZ_G00164, EUGRSUZ_G00114
Coiled-coil domain-containing protein 93, and VPS35 endosomal protein sorting factor-like: EUGRSUZ_L02345, EUGRSUZ_F03486, EUGRSUZ_F03483, EUGRSUZ_F03677, EUGRSUZ_C02854, A0A059CTG6, EUGRSUZ_C02850, A0A059CU78, A0A059CU82, EUGRSUZ_B00878, EUGRSUZ_B00996
Arrestin-like, C-terminal, and Coiled-coil domain-containing protein 93: EUGRSUZ_F03483, EUGRSUZ_F03677, EUGRSUZ_C02854, EUGRSUZ_C02850, EUGRSUZ_B00878, EUGRSUZ_B00996
Mixed, incl. Cilium Assembly, and Actin/actin-like conserved site: EUGRSUZ_K00264, EUGRSUZ_K01666, EUGRSUZ_K01817, EUGRSUZ_K01841, EUGRSUZ_J01357, EUGRSUZ_J01954, EUGRSUZ_I00240, EUGRSUZ_I00241, EUGRSUZ_I00763, EUGRSUZ_I02116, EUGRSUZ_H02351, EUGRSUZ_H02222, EUGRSUZ_H02353, EUGRSUZ_H03071, EUGRSUZ_H03447, EUGRSUZ_H04547, EUGRSUZ_G01186, EUGRSUZ_G03210, EUGRSUZ_F00407, EUGRSUZ_F00470, TUB3, A0A059BP81, A0A059BPH1, A0A059BQ37, EUGRSUZ_F02183, EUGRSUZ_F02660, EUGRSUZ_F02482, EUGRSUZ_F03029, EUGRSUZ_F03893, EUGRSUZ_E00067, EUGRSUZ_E01137, EUGRSUZ_E02747, EUGRSUZ_E03953, TUB4, EUGRSUZ_D01847, EUGRSUZ_D02537, EUGRSUZ_C00168, EUGRSUZ_C00129, EUGRSUZ_C01271, EUGRSUZ_B00468, EUGRSUZ_B01286, EUGRSUZ_B02129, EUGRSUZ_B02140, EUGRSUZ_B01909, EUGRSUZ_B03775, EUGRSUZ_B03604, EUGRSUZ_A01913, EUGRSUZ_A02149, EUGRSUZ_A02108, EUGRSUZ_A02628, TUB2
Mixed, incl. Tubulin, and Actin/actin-like conserved site: EUGRSUZ_K00264, EUGRSUZ_K01666, EUGRSUZ_K01841, EUGRSUZ_J01357, EUGRSUZ_I00240, EUGRSUZ_I00241, EUGRSUZ_H02222, EUGRSUZ_H03071, EUGRSUZ_H03447, EUGRSUZ_H04547, EUGRSUZ_G01186, EUGRSUZ_F00470, TUB3, EUGRSUZ_F02482, EUGRSUZ_F03029, EUGRSUZ_E01137, EUGRSUZ_E02747, TUB4, EUGRSUZ_D01847, EUGRSUZ_D02537, EUGRSUZ_B01286, EUGRSUZ_B02129, EUGRSUZ_B02140, EUGRSUZ_B01909, EUGRSUZ_B03775, EUGRSUZ_B03604, EUGRSUZ_A01913, EUGRSUZ_A02149, EUGRSUZ_A02108, TUB2
Tubulin, and Actin/actin-like conserved site: EUGRSUZ_K00264, EUGRSUZ_K01666, EUGRSUZ_K01841, EUGRSUZ_J01357, EUGRSUZ_I00240, EUGRSUZ_I00241, EUGRSUZ_H02222, EUGRSUZ_H04547, EUGRSUZ_G01186, EUGRSUZ_F00470, TUB3, EUGRSUZ_F02482, EUGRSUZ_F03029, EUGRSUZ_E01137, TUB4, EUGRSUZ_D01847, EUGRSUZ_D02537, EUGRSUZ_B01286, EUGRSUZ_B03604, EUGRSUZ_A01913, EUGRSUZ_A02108, TUB2
Tubulin, and Actin/actin-like conserved site: EUGRSUZ_K00264, EUGRSUZ_K01666, EUGRSUZ_I00240, EUGRSUZ_I00241, EUGRSUZ_H02222, EUGRSUZ_G01186, EUGRSUZ_F00470, TUB3, EUGRSUZ_F02482, EUGRSUZ_F03029, EUGRSUZ_E01137, TUB4, EUGRSUZ_D01847, EUGRSUZ_D02537, EUGRSUZ_B01286, EUGRSUZ_B03604, EUGRSUZ_A02108
Tubulin, and Actin/actin-like conserved site: EUGRSUZ_K00264, EUGRSUZ_I00240, EUGRSUZ_G01186, EUGRSUZ_F00470, TUB3, EUGRSUZ_F03029, EUGRSUZ_E01137, TUB4, EUGRSUZ_D01847, EUGRSUZ_D02537, EUGRSUZ_B03604, EUGRSUZ_A02108
Tubulin, and Actin/actin-like conserved site: EUGRSUZ_I00240, EUGRSUZ_F00470, TUB3, EUGRSUZ_E01137, EUGRSUZ_D01847, EUGRSUZ_A02108
Serine-threonine protein phosphatase, N-terminal, and EF-hand domain: EUGRSUZ_H03071, EUGRSUZ_B02129, EUGRSUZ_B02140, EUGRSUZ_B03775, EUGRSUZ_A02149
